A KEGG organism pathway
Organism: Gymnodraco acuticeps (Eukaryotes > Animals > Fishes > other Teleostei)
Derived from the reference map by orthology, which does not show that the pathway is active here.

Reactions:
  Ammonia => Carbamoyl phosphate. 2 ATP + Ammonia + CO2 + H2O <=> 2 ADP + Orthophosphate + Carbamoyl phosphate (R00149, EC 6.3.4.16). Catalysed by carbamoyl-phosphate synthase (ammonia): cps1 (117538394).
  Ammonia => L-Glutamine. ATP + L-Glutamate + Ammonia <=> ADP + Orthophosphate + L-Glutamine (R00253, EC 6.3.1.2). Catalysed by glutamine synthetase: 117539961, glula (117558364), glulb (117559087).
  L-Glutamate <=> Ammonia. L-Glutamate + NAD+ + H2O <=> 2-Oxoglutarate + Ammonia + NADH + H+ (R00243, EC 1.4.1.3). Catalysed by glutamate dehydrogenase (NAD(P)+): glud1b (117544226), 117555677.
  L-Glutamate <=> Ammonia. L-Glutamate + NADP+ + H2O <=> 2-Oxoglutarate + Ammonia + NADPH + H+ (R00248, EC 1.4.1.3). Catalysed by glutamate dehydrogenase (NAD(P)+): glud1b, 117555677.
  CO2 => HCO3-. HCO3- + H+ <=> CO2 + H2O (R10092, EC 4.2.1.1). Catalysed by carbonic anhydrase: ca12 (117538941), ca5a (117539653), ca14 (117541012), ca6 (117541986), ca7 (117546439), ca8 (117548501), car15 (117558184); carbonic anhydrase 2: 117536249, 117544747, 117559694; carbonic anhydrase 4: ca4c (117540161), ca4b (117540410), 117544934, ca15b (117544961), ca4a (117557280).

The pathway described above: Nitrogen metabolism - Gymnodraco acuticeps
KEGG pathway gacu00910
Class: Metabolism > Energy metabolism
